Tyrosine metabolism in Bifidobacterium gallicum DSM 20093
Subsystem of AGORA2 Bifidobacterium gallicum DSM 20093, a genome-scale metabolic model of Bifidobacterium gallicum DSM 20093, version 2.01. It holds 3 reactions and 7 genes.

1. Arogenate dehydrogenase (NAD+), EC 1.3.1.43
   L-Arogenate + NAD+ <-> CO2 + NADH + L-tyrosine  (cytosol)
   Genes: 561180.4.351_22.peg

2. Arogenate dehydrogenase (NADP+), EC 1.3.1.78
   L-Arogenate + NADP+ <-> CO2 + NADPH + L-tyrosine  (cytosol)
   Genes: 561180.4.peg.351

3. Tyrosine Transaminase, EC 2.6.1.1, 2.6.1.5, 2.6.1.57, 2.6.1.9
   2-Oxoglutarate + L-tyrosine <-> 3-(4-hydroxyphenyl)pyruvate + L-glutamate  (cytosol)
   Genes: 561180.4.1550_21.peg or 561180.4.281_21.peg or 561180.4.295_20.peg or 561180.4.495_21.peg or 561180.4.815_16_21.peg or 561180.4.815_16_21.peg